AGORA2 Selenomonas sputigena ATCC 35185: Transport, periplasmatic (part 2 of 2)
Organism: Selenomonas sputigena ATCC 35185
253 reactions.

reaction | equation | compartment | EC | gene rule | PMID
HG2tex: Hg2+ diffusion extracellular to periplasm | Hg2+ [extracellular space] <=> Hg2+ [periplasm] | several | - | - | -
HXANtex: Hypoxanthine diffusion extracellular to periplasm | Hypoxanthine [extracellular space] <=> Hypoxanthine [periplasm] | several | - | - | -
HYXNtpp: Hypoxanthine Transport, periplasmatic | Hypoxanthine [periplasm] <=> Hypoxanthine [cytosol] | several | - | - | -
Htex: proton diffusion extracellular to periplasm | proton [extracellular space] <=> proton [periplasm] | several | - | - | -
ILE_Ltex: L-isoleucine diffusion extracellular to periplasm | L-isoleucine [extracellular space] <=> L-isoleucine [periplasm] | several | - | - | -
ILEabcpp: L-isoleucine transport via ABC system, periplasmatic | ATP [cytosol] + Water [cytosol] + L-isoleucine [periplasm] => ADP [cytosol] + proton [cytosol] + L-isoleucine [cytosol] + hydrogenphosphate [cytosol] | several | - | - | -
ILEt2rpp: L-isoleucine reversible transport via proton symport, periplasmatic | proton [periplasm] + L-isoleucine [periplasm] <=> proton [cytosol] + L-isoleucine [cytosol] | several | - | - | -
ISETACtex: Isethionic acid diffusion extracellular to periplasm | Isethionic acid [extracellular space] <=> Isethionic acid [periplasm] | several | - | - | -
ISETACabcpp: isethionate transport via ABC system, periplasmatic | ATP [cytosol] + Water [cytosol] + Isethionic acid [periplasm] => ADP [cytosol] + proton [cytosol] + Isethionic acid [cytosol] + hydrogenphosphate [cytosol] | several | - | - | -
Ktex: potassium diffusion extracellular to periplasm | potassium [extracellular space] <=> potassium [periplasm] | several | - | - | -
Kt1rpp: potassium transport via uniport reversible (facilitated diffusion), periplasmatic | potassium [periplasm] <=> potassium [cytosol] | several | - | - | -
Kt3pp: potassium proton antiporter irreversible, periplasmatic | proton [periplasm] + potassium [cytosol] => proton [cytosol] + potassium [periplasm] | several | - | - | -
LACTLtex: Lactulose diffusion extracellular to periplasm | Lactulose [extracellular space] <=> Lactulose [periplasm] | several | - | - | -
LACTLtpp: Lactulose transport via proton symport, periplasmatic | proton [periplasm] + Lactulose [periplasm] <=> proton [cytosol] + Lactulose [cytosol] | several | - | - | -
LAC_Dtex: D-lactate diffusion extracellular to periplasm | D-lactate [extracellular space] <=> D-lactate [periplasm] | several | - | - | -
D_LACt2pp: D-Lactate Transport via Proton Symport, periplasmatic | proton [periplasm] + D-lactate [periplasm] <=> proton [cytosol] + D-lactate [cytosol] | several | - | - | -
LAC_Ltex: L-lactate diffusion extracellular to periplasm | L-lactate [extracellular space] <=> L-lactate [periplasm] | several | - | - | -
L_LACt2rpp: L-Lactate Reversible Transport via Proton Symport, periplasmatic | proton [periplasm] + L-lactate [periplasm] <=> proton [cytosol] + L-lactate [cytosol] | several | - | - | -
LCTStex: Lactose diffusion extracellular to periplasm | Lactose [extracellular space] <=> Lactose [periplasm] | several | - | - | -
LCTSabcpp: lactose transport via ABC system (import), periplasmatic | ATP [cytosol] + Water [cytosol] + Lactose [periplasm] => ADP [cytosol] + proton [cytosol] + Lactose [cytosol] + hydrogenphosphate [cytosol] | several | - | - | -
LCYSTtex: L-cysteate(1-) diffusion extracellular to periplasm | L-cysteate(1-) [extracellular space] <=> L-cysteate(1-) [periplasm] | several | - | - | -
LCYSTabcpp: L-cysteate transport via ABC system, periplasmatic | L-cysteate(1-) [periplasm] + ATP [cytosol] + Water [cytosol] => L-cysteate(1-) [cytosol] + ADP [cytosol] + proton [cytosol] + hydrogenphosphate [cytosol] | several | - | - | -
LEU_Ltex: L-leucine diffusion extracellular to periplasm | L-leucine [extracellular space] <=> L-leucine [periplasm] | several | - | - | -
LEUabcpp: L-leucine transport via ABC system, periplasmatic | ATP [cytosol] + Water [cytosol] + L-leucine [periplasm] => ADP [cytosol] + proton [cytosol] + L-leucine [cytosol] + hydrogenphosphate [cytosol] | several | - | - | -
LEUt2rpp: L-leucine reversible transport via proton symport, periplasmatic | proton [periplasm] + L-leucine [periplasm] <=> proton [cytosol] + L-leucine [cytosol] | several | - | - | -
MALTtex: Maltose diffusion extracellular to periplasm | Maltose [extracellular space] <=> Maltose [periplasm] | several | - | - | -
MALTptspp: maltose transport via PEP:Pyr PTS, periplasmatic | Maltose [periplasm] + Phosphoenolpyruvate [cytosol] => Maltose 6-phosphate [cytosol] + Pyruvate [cytosol] | several | - | - | -
MANTRtex: mannotriose (beta-1,4) diffusion extracellular to periplasm | mannotriose (beta-1,4) [extracellular space] <=> mannotriose (beta-1,4) [periplasm] | several | - | - | -
MANTRabcpp: mannotriose transport via ABC transporter, periplasmatic | ATP [cytosol] + Water [cytosol] + mannotriose (beta-1,4) [periplasm] => ADP [cytosol] + proton [cytosol] + mannotriose (beta-1,4) [cytosol] + hydrogenphosphate [cytosol] | several | - | - | -
MANtex: D-Mannose diffusion extracellular to periplasm | D-Mannose [extracellular space] <=> D-Mannose [periplasm] | several | - | - | -
MANptspp: D-mannose transport via PEP:Pyr PTS, periplasmatic | D-Mannose [periplasm] + Phosphoenolpyruvate [cytosol] => D-Mannose 6-phosphate [cytosol] + Pyruvate [cytosol] | several | - | - | -
METALAtex: L-methionyl-L-alanine diffusion extracellular to periplasm | L-methionyl-L-alanine [extracellular space] <=> L-methionyl-L-alanine [periplasm] | several | - | - | -
METALAabcpp: L-methionyl-L-alanine transport via ABC system, periplasmatic | ATP [cytosol] + Water [cytosol] + L-methionyl-L-alanine [periplasm] => ADP [cytosol] + proton [cytosol] + L-methionyl-L-alanine [cytosol] + hydrogenphosphate [cytosol] | several | - | - | -
METSOX_R_Ltex: L-methionine-R-sulfoxide diffusion extracellular to periplasm | L-methionine-R-sulfoxide [extracellular space] <=> L-methionine-R-sulfoxide [periplasm] | several | - | - | -
METSOX2abcpp: L-methionine R-oxide transport via ABC system, periplasmatic | ATP [cytosol] + Water [cytosol] + L-methionine-R-sulfoxide [periplasm] => ADP [cytosol] + proton [cytosol] + L-methionine-R-sulfoxide [cytosol] + hydrogenphosphate [cytosol] | several | - | - | -
METSOX_S_Ltex: L-Methionine Sulfoxide diffusion extracellular to periplasm | L-Methionine Sulfoxide [extracellular space] <=> L-Methionine Sulfoxide [periplasm] | several | - | - | -
METSOX1abcpp: L-methionine S-oxide transport via ABC system, periplasmatic | ATP [cytosol] + Water [cytosol] + L-Methionine Sulfoxide [periplasm] => ADP [cytosol] + proton [cytosol] + L-Methionine Sulfoxide [cytosol] + hydrogenphosphate [cytosol] | several | - | - | -
MET_Dtex: D-Methionine diffusion extracellular to periplasm | D-Methionine [extracellular space] <=> D-Methionine [periplasm] | several | - | - | -
METDabcpp: D-methionine transport via ABC system, periplasmatic | ATP [cytosol] + Water [cytosol] + D-Methionine [periplasm] => ADP [cytosol] + proton [cytosol] + D-Methionine [cytosol] + hydrogenphosphate [cytosol] | several | - | - | -
MET_Ltex: L-methionine diffusion extracellular to periplasm | L-methionine [extracellular space] <=> L-methionine [periplasm] | several | - | - | -
METabcpp: L-methionine transport via ABC system, periplasmatic | ATP [cytosol] + Water [cytosol] + L-methionine [periplasm] => ADP [cytosol] + proton [cytosol] + L-methionine [cytosol] + hydrogenphosphate [cytosol] | several | - | - | -
MG2tex: magnesium diffusion extracellular to periplasm | magnesium [extracellular space] <=> magnesium [periplasm] | several | - | - | -
MG2abcpp: magnesium transport via ABC system, periplasmatic | ATP [cytosol] + Water [cytosol] + magnesium [periplasm] => ADP [cytosol] + proton [cytosol] + magnesium [cytosol] + hydrogenphosphate [cytosol] | several | - | - | -
MGt5pp: magnesium transport in/out via permease (no H+), periplasmatic | magnesium [cytosol] <=> magnesium [periplasm] | several | - | - | -
MN2tex: Mn2+ diffusion extracellular to periplasm | Mn2+ [extracellular space] <=> Mn2+ [periplasm] | several | - | - | -
MNabcpp: manganese transport via ABC system, periplasmatic | ATP [cytosol] + Water [cytosol] + Mn2+ [periplasm] => ADP [cytosol] + proton [cytosol] + Mn2+ [cytosol] + hydrogenphosphate [cytosol] | several | - | - | -
MNLtex: D-Mannitol diffusion extracellular to periplasm | D-Mannitol [extracellular space] <=> D-Mannitol [periplasm] | several | - | - | -
MNLptspp: mannitol transport via PEP:Pyr PTS, periplasmatic | D-Mannitol [periplasm] + Phosphoenolpyruvate [cytosol] => D-Mannitol 1-phosphate [cytosol] + Pyruvate [cytosol] | several | - | - | -
MOPStex: 3-(n-Morpholino)Propanesulfonic Acid diffusion extracellular to periplasm | 3-(n-Morpholino)Propanesulfonic Acid [extracellular space] <=> 3-(n-Morpholino)Propanesulfonic Acid [periplasm] | several | - | - | -
MOPSabcpp: MOPS transport via ABC system, periplasmatic | ATP [cytosol] + Water [cytosol] + 3-(n-Morpholino)Propanesulfonic Acid [periplasm] => ADP [cytosol] + proton [cytosol] + 3-(n-Morpholino)Propanesulfonic Acid [cytosol] + hydrogenphosphate [cytosol] | several | - | - | -
MQN7tex: Menaquinone 7 diffusion extracellular to periplasm | Menaquinone 7 [extracellular space] <=> Menaquinone 7 [periplasm] | several | - | - | -
MK7tepp: Menaquinone secretion (menaquinone 7), periplasmatic | Menaquinone 7 [periplasm] => Menaquinone 7 [cytosol] | several | - | - | -
MSO3tex: methanesulfonate diffusion extracellular to periplasm | methanesulfonate [extracellular space] <=> methanesulfonate [periplasm] | several | - | - | -
MSO3abcpp: methanesulfonate transport via ABC system (periplasm), periplasmatic | ATP [cytosol] + Water [cytosol] + methanesulfonate [periplasm] => ADP [cytosol] + proton [cytosol] + methanesulfonate [cytosol] + hydrogenphosphate [cytosol] | several | - | - | -
NA1tex: Sodium diffusion extracellular to periplasm | Sodium [extracellular space] <=> Sodium [periplasm] | several | - | - | -
NACt2rpp: Nicotinic acid transport by proton symport reversible, periplasmatic | proton [cytosol] + Nicotinate [cytosol] <=> proton [periplasm] + Nicotinate [periplasm] | several | - | - | -
NACtex: Nicotinate diffusion extracellular to periplasm | Nicotinate [extracellular space] <=> Nicotinate [periplasm] | several | - | - | -
NAt3_1pp: Sodium Proton Antiporter (H:Na Is 1:1), periplasmatic | proton [periplasm] + Sodium [cytosol] <=> proton [cytosol] + Sodium [periplasm] | several | - | - | -
NCHLPHNCLtex: Nitrosochloramphenicol diffusion extracellular to periplasm | Nitrosochloramphenicol [extracellular space] <=> Nitrosochloramphenicol [periplasm] | several | - | - | -
tNCAPpp: Nitrosochloramphenicol transport, reversible, hypothetical reaction, periplasmatic | Nitrosochloramphenicol [periplasm] <=> Nitrosochloramphenicol [cytosol] | several | - | - | -
NH4tbpp: Transport of Ammonium ion, periplasmatic | Ammonium [periplasm] <=> Ammonium [cytosol] | several | - | - | -
NH4tex: Ammonium diffusion extracellular to periplasm | Ammonium [extracellular space] <=> Ammonium [periplasm] | several | - | - | -
NO2tex: Nitrite diffusion extracellular to periplasm | Nitrite [extracellular space] <=> Nitrite [periplasm] | several | - | - | -
NO2t2pp: nitrite transport in via proton symport, irreversible, periplasmatic | proton [periplasm] + Nitrite [periplasm] => proton [cytosol] + Nitrite [cytosol] | several | - | - | -
NO3tex: Nitrate diffusion extracellular to periplasm | Nitrate [extracellular space] <=> Nitrate [periplasm] | several | - | - | -
NO3t2pp: nitrate transport in via proton symport, periplasmatic | proton [periplasm] + Nitrate [periplasm] => proton [cytosol] + Nitrate [cytosol] | several | - | - | -
NZPtex: Nitrazepam, Benzalin, Neozepam diffusion extracellular to periplasm | Nitrazepam, Benzalin, Neozepam [extracellular space] <=> Nitrazepam, Benzalin, Neozepam [periplasm] | several | - | - | -
tNZPpp: Nitrazepam transport, reversible, hypothetical reaction, periplasmatic | Nitrazepam, Benzalin, Neozepam [periplasm] <=> Nitrazepam, Benzalin, Neozepam [cytosol] | several | - | - | -
O2t5ipp: O2 transport in via diffusion, periplasmatic | O2 [periplasm] => O2 [cytosol] | several | - | - | -
O2tex: O2 diffusion extracellular to periplasm | O2 [extracellular space] <=> O2 [periplasm] | several | - | - | -
OCDCAtex: octadecanoate (n-C18:0) diffusion extracellular to periplasm | octadecanoate (n-C18:0) [extracellular space] <=> octadecanoate (n-C18:0) [periplasm] | several | - | - | -
OCDCAt2pp: Octadecanoate transport via proton symport, periplasmatic | proton [periplasm] + octadecanoate (n-C18:0) [periplasm] => proton [cytosol] + octadecanoate (n-C18:0) [cytosol] | several | - | - | -
PBtex: Lead diffusion extracellular to periplasm | Lead [extracellular space] <=> Lead [periplasm] | several | - | - | -
PBtpp: Lead (Pb+2) ABC transporter, periplasmatic | ATP [cytosol] + Water [cytosol] + Lead [cytosol] => ADP [cytosol] + proton [cytosol] + Lead [periplasm] + hydrogenphosphate [cytosol] | several | - | - | -
PHEMEtex: Protoheme diffusion extracellular to periplasm | Protoheme [extracellular space] <=> Protoheme [periplasm] | several | - | - | -
HEMEtipp: Heme transport via ABC system, periplasmatic | ATP [cytosol] + Water [cytosol] + Protoheme [periplasm] => ADP [cytosol] + proton [cytosol] + Protoheme [cytosol] + hydrogenphosphate [cytosol] | several | - | - | -
PHE_Ltex: L-phenylalanine diffusion extracellular to periplasm | L-phenylalanine [extracellular space] <=> L-phenylalanine [periplasm] | several | - | - | -
PHEt2rpp: L-phenylalanine reversible transport via proton symport, periplasmatic | proton [periplasm] + L-phenylalanine [periplasm] <=> proton [cytosol] + L-phenylalanine [cytosol] | several | - | - | -
PIt6bpp: Transport of Orthophosphate, periplasmatic | proton [periplasm] + hydrogenphosphate [periplasm] <=> proton [cytosol] + hydrogenphosphate [cytosol] | several | - | - | -
PItex: hydrogenphosphate diffusion extracellular to periplasm | hydrogenphosphate [extracellular space] <=> hydrogenphosphate [periplasm] | several | - | - | -
PNTO_Rtex: (R)-Pantothenate diffusion extracellular to periplasm | (R)-Pantothenate [extracellular space] <=> (R)-Pantothenate [periplasm] | several | - | - | -
PNTOt4pp: Pantothenate sodium symporter, periplasmatic | Sodium [periplasm] + (R)-Pantothenate [periplasm] => Sodium [cytosol] + (R)-Pantothenate [cytosol] | several | - | - | -
PPAt2rpp: Propionate transport via proton symport reversible, periplasmatic | proton [cytosol] + Propionate [cytosol] <=> proton [periplasm] + Propionate [periplasm] | several | - | - | -
PPAtex: propionate diffusion extracellular to periplasm | Propionate [extracellular space] <=> Propionate [periplasm] | several | - | - | -
PPIt2epp: Diphosphate export via proton symport, periplasmatic | proton [cytosol] + Diphosphate [cytosol] => proton [periplasm] + Diphosphate [periplasm] | several | - | - | -
PPItex: Diphosphate diffusion extracellular to periplasm | Diphosphate [extracellular space] <=> Diphosphate [periplasm] | several | - | - | -
PRO_Ltex: L-proline diffusion extracellular to periplasm | L-proline [extracellular space] <=> L-proline [periplasm] | several | - | - | -
PROabcpp: L-proline transport via ABC system, periplasmatic | ATP [cytosol] + Water [cytosol] + L-proline [periplasm] => ADP [cytosol] + proton [cytosol] + hydrogenphosphate [cytosol] + L-proline [cytosol] | several | - | - | -
PROt4rpp: proline transporter, periplasmatic | Sodium [periplasm] + L-proline [periplasm] <=> Sodium [cytosol] + L-proline [cytosol] | several | - | - | -
PTRCtex: Putrescine diffusion extracellular to periplasm | Putrescine [extracellular space] <=> Putrescine [periplasm] | several | - | - | -
PTRCtex2pp: putrescine excretion (cytosol to extracellular), periplasmatic | Putrescine [cytosol] => Putrescine [periplasm] | several | - | - | -
SALCNtex: Salicin diffusion extracellular to periplasm | Salicin [extracellular space] <=> Salicin [periplasm] | several | - | - | -
SALCptspp: salicin transport via PEP:Pyr PTS, periplasmatic | Phosphoenolpyruvate [cytosol] + Salicin [periplasm] => Pyruvate [cytosol] + Salicin 6-phosphate [cytosol] | several | - | - | -
SBT_Dtex: D-glucitol diffusion extracellular to periplasm | D-glucitol [extracellular space] <=> D-glucitol [periplasm] | several | - | - | -
SBTptspp: D sorbitol transport via PEPPyr PTS, periplasmatic | Phosphoenolpyruvate [cytosol] + D-glucitol [periplasm] => Pyruvate [cytosol] + D-Sorbitol 6-phosphate [cytosol] | several | - | - | -
SER_Ltex: L-serine diffusion extracellular to periplasm | L-serine [extracellular space] <=> L-serine [periplasm] | several | - | - | -
SERt2rpp: L-serine reversible transport via proton symport, periplasmatic | proton [periplasm] + L-serine [periplasm] <=> proton [cytosol] + L-serine [cytosol] | several | - | - | -
SHEMEtex: Siroheme diffusion extracellular to periplasm | Siroheme [extracellular space] <=> Siroheme [periplasm] | several | - | - | -
SHEMEabcpp: Siroheme transport via ABC system, periplasmatic | ATP [cytosol] + Water [cytosol] + Siroheme [periplasm] => ADP [cytosol] + proton [cytosol] + hydrogenphosphate [cytosol] + Siroheme [cytosol] | several | - | - | -
SO4tex: sulfate diffusion extracellular to periplasm | sulfate [extracellular space] <=> sulfate [periplasm] | several | - | - | -
SO4t2pp: sulfate transport in via proton symport, periplasmatic | proton [periplasm] + sulfate [periplasm] <=> proton [cytosol] + sulfate [cytosol] | several | - | - | -
SPMDtex: Spermidine diffusion extracellular to periplasm | Spermidine [extracellular space] <=> Spermidine [periplasm] | several | - | - | -
SPMDtex2pp: spermidine excretion (cytosol to extracellular), periplasmatic | Spermidine [cytosol] => Spermidine [periplasm] | several | - | - | -
SUCCtex: Succinate diffusion extracellular to periplasm | Succinate [extracellular space] <=> Succinate [periplasm] | several | - | - | -
SUCCt2rpp: succinate transport via proton symport, periplasmatic | proton [periplasm] + Succinate [periplasm] <=> proton [cytosol] + Succinate [cytosol] | several | - | - | -
SUCRtex: Sucrose diffusion extracellular to periplasm | Sucrose [extracellular space] <=> Sucrose [periplasm] | several | - | - | -
SUCptspp: sucrose transport via PEP:Pyr PTS, periplasmatic | Phosphoenolpyruvate [cytosol] + Sucrose [periplasm] => Pyruvate [cytosol] + Sucrose 6-phosphate [cytosol] | several | - | - | -
SULFACtex: sulfoacetate diffusion extracellular to periplasm | sulfoacetate [extracellular space] <=> sulfoacetate [periplasm] | several | - | - | -
SULFACabcpp: sulfoacetate transport via ABC system, periplasmatic | ATP [cytosol] + Water [cytosol] + sulfoacetate [periplasm] => ADP [cytosol] + proton [cytosol] + hydrogenphosphate [cytosol] + sulfoacetate [cytosol] | several | - | - | -
TAURtex: Taurine diffusion extracellular to periplasm | Taurine [extracellular space] <=> Taurine [periplasm] | several | - | - | -
TAURabcpp: taurine transport via ABC system, periplasmatic | ATP [cytosol] + Water [cytosol] + Taurine [periplasm] => ADP [cytosol] + proton [cytosol] + hydrogenphosphate [cytosol] + Taurine [cytosol] | several | 3.6.3.36 | - | -
THMtex: Thiamin diffusion extracellular to periplasm | Thiamin [extracellular space] <=> Thiamin [periplasm] | several | - | - | -
THMabcpp: thiamine transport via ABC system, periplasmatic | ATP [cytosol] + Water [cytosol] + Thiamin [periplasm] => ADP [cytosol] + proton [cytosol] + hydrogenphosphate [cytosol] + Thiamin [cytosol] | several | - | - | -
THYMDtex: Thymidine diffusion extracellular to periplasm | Thymidine [extracellular space] <=> Thymidine [periplasm] | several | - | - | -
THMDt2rpp: Thymidine Transport in via Proton Symport Reversible, periplasmatic | proton [periplasm] + Thymidine [periplasm] <=> proton [cytosol] + Thymidine [cytosol] | several | - | - | -
TREtex: Trehalose diffusion extracellular to periplasm | Trehalose [extracellular space] <=> Trehalose [periplasm] | several | - | - | -
TREptspp: trehalose transport via PEP:Pyr PTS, periplasmatic | Phosphoenolpyruvate [cytosol] + Trehalose [periplasm] => Pyruvate [cytosol] + alpha,alpha-Trehalose 6-phosphate [cytosol] | several | 2.7.1.69 | - | -
TRP_Ltex: L-tryptophan diffusion extracellular to periplasm | L-tryptophan [extracellular space] <=> L-tryptophan [periplasm] | several | - | - | -
TRPt2rpp: L-tryptophan reversible transport via proton symport, periplasmatic | proton [periplasm] + L-tryptophan [periplasm] <=> proton [cytosol] + L-tryptophan [cytosol] | several | - | - | -
TTDCAtex: tetradecanoate (n-C14:0) diffusion extracellular to periplasm | tetradecanoate (n-C14:0) [extracellular space] <=> tetradecanoate (n-C14:0) [periplasm] | several | - | - | -
TTDCAt2pp: Tetradecanoate transport via proton symport, periplasmatic | proton [periplasm] + tetradecanoate (n-C14:0) [periplasm] => proton [cytosol] + tetradecanoate (n-C14:0) [cytosol] | several | - | - | -
TYR_Ltex: L-tyrosine diffusion extracellular to periplasm | L-tyrosine [extracellular space] <=> L-tyrosine [periplasm] | several | - | - | -
URAtex: uracil diffusion extracellular to periplasm | uracil [extracellular space] <=> uracil [periplasm] | several | - | - | -
URAt2rpp: uracil transport in via proton symport reversible, periplasmatic | proton [periplasm] + uracil [periplasm] <=> proton [cytosol] + uracil [cytosol] | several | - | - | -
VAL_Ltex: L-valine diffusion extracellular to periplasm | L-valine [extracellular space] <=> L-valine [periplasm] | several | - | - | -
VALabcpp: L-valine transport via ABC system, periplasmatic | ATP [cytosol] + Water [cytosol] + L-valine [periplasm] => ADP [cytosol] + proton [cytosol] + hydrogenphosphate [cytosol] + L-valine [cytosol] | several | - | - | -
VALt2rpp: L-valine reversible transport via proton symport, periplasmatic | proton [periplasm] + L-valine [periplasm] <=> proton [cytosol] + L-valine [cytosol] | several | - | - | -
ZN2tex: Zinc diffusion extracellular to periplasm | Zinc [extracellular space] <=> Zinc [periplasm] | several | - | - | -
ZNabcpp: zinc transport via ABC system, periplasmatic | ATP [cytosol] + Water [cytosol] + Zinc [periplasm] => ADP [cytosol] + proton [cytosol] + hydrogenphosphate [cytosol] + Zinc [cytosol] | several | 3.6.3.5 | - | -